# Multi-process regulation > circadian clock system > morning element regulation > repression factor (TZP)

Organism: Solanum lycopersicum
Source: MapMan bin assignment (PLAZA 5.0)

Genes assigned to this bin (1):
- LOC101245795 (uncharacterized LOC101245795)

Identifier: 27.1.5.4
Parent bin: Multi-process regulation > circadian clock system > morning element regulation
